One subsystem of EMBL GEMs Lactobacillus tucceti DSM 20183, a genome-scale metabolic model of Lactobacillus tucceti DSM 20183: 20 reactions and 25 genes.
The model file names no subsystems; reactions are grouped by the subsystem or pathway that their identifiers have in BiGG, VMH, KEGG or MetaCyc, so a group may be only a fragment of its pathway.

1. Alcohol dehydrogenase (ethanol, NADP), EC 1.1.1.1, 1.1.1.184, 1.1.1.2
   Ethanol + NADP+ ⇌ Acetaldehyde + H+ + NADPH  (cytosol)
   Genes: WP_057766847.1

2. Enolase, EC 4.2.1.11
   D-Glycerate 2-phosphate ⇌ H2O + Phosphoenolpyruvate  (cytosol)
   Genes: WP_057767015.1

3. Pyruvate kinase, EC 2.7.1.40
   ADP + H+ + Phosphoenolpyruvate → ATP + Pyruvate  (cytosol)
   Genes: WP_057764117.1

4. L-lactate dehydrogenase, EC 1.1.1.27
   L-Lactate + NAD+ ⇌ H+ + NADH + Pyruvate  (cytosol)
   Genes: WP_057764727.1 or WP_057765793.1

5. Pyruvate dehydrogenase, EC 2.3.1.12
   CoA + NAD+ + Pyruvate → Acetyl-CoA + CO2 + NADH  (cytosol)
   Genes: (WP_057763953.1 and WP_057763955.1 and WP_057763957.1) or (WP_057763950.1 and WP_057763953.1 and WP_057763955.1 and WP_057763957.1)

6. Phosphoenolpyruvate synthase, EC 2.7.9.2
   ATP + H2O + Pyruvate → AMP + 2 H+ + Phosphoenolpyruvate + Phosphate  (cytosol)
   Genes: WP_057765479.1

7. Glycine-cleavage complex, EC 1.8.1.4
   NAD+ + Dihydrolipolprotein → H+ + NADH + Lipoylprotein  (cytosol)
   Genes: WP_057763957.1

8. Phosphoglycerate mutase, EC 5.4.2.12
   D-Glycerate 2-phosphate ⇌ 3-Phospho-D-glycerate  (cytosol)
   Genes: WP_057764051.1 or WP_057765471.1 or WP_057765735.1

9. Phosphoglycerate kinase, EC 2.7.2.3
   3-Phospho-D-glycerate + ATP ⇌ 3-Phospho-D-glyceroyl phosphate + ADP  (cytosol)
   Genes: WP_057767019.1

10. Glyceraldehyde-3-phosphate dehydrogenase, EC 1.2.1.59
   Glyceraldehyde 3-phosphate + NAD+ + Phosphate ⇌ 3-Phospho-D-glyceroyl phosphate + H+ + NADH  (cytosol)
   Genes: WP_057767021.1

11. Fructose-bisphosphate aldolase, EC 4.1.2.13
   D-Fructose 1,6-bisphosphate ⇌ Dihydroxyacetone phosphate + Glyceraldehyde 3-phosphate  (cytosol)
   Genes: WP_057764557.1

12. Triose-phosphate isomerase, EC 5.3.1.1
   Dihydroxyacetone phosphate ⇌ Glyceraldehyde 3-phosphate  (cytosol)
   Genes: WP_057767017.1

13. Fructose-bisphosphatase, EC 3.1.3.11
   D-Fructose 1,6-bisphosphate + H2O → D-Fructose 6-phosphate + Phosphate  (cytosol)
   Genes: WP_057764272.1

14. Phosphofructokinase, EC 2.7.1.11
   ATP + D-Fructose 6-phosphate → ADP + D-Fructose 1,6-bisphosphate + H+  (cytosol)
   Genes: WP_057764115.1

15. Glucose-6-phosphate isomerase, EC 5.3.1.9
   D-Glucose 6-phosphate ⇌ D-Fructose 6-phosphate  (cytosol)
   Genes: WP_057765830.1

16. Glucose-6-phosphate phosphatase, EC 3.1.3.9
   D-Glucose 6-phosphate + H2O → D-Glucose + Phosphate  (cytosol)
   Genes: WP_057764119.1

17. Hexokinase (D-glucose:ATP), EC 2.7.1.2
   ATP + D-Glucose → ADP + D-Glucose 6-phosphate + H+  (cytosol)
   Genes: WP_057763594.1 or WP_057766189.1

18. Glycogen phosphorylase
   Glycogen + Phosphate → D-Glucose 1-phosphate  (cytosol)

19. Glucose-1-phosphate adenylyltransferase, EC 2.7.7.27
   ATP + D-Glucose 1-phosphate + H+ → ADPglucose + Diphosphate  (cytosol)
   Genes: WP_057764535.1

20. Glycogen synthase (ADPGlc), EC 2.4.1.21
   ADPglucose → ADP + Glycogen + H+  (cytosol)
   Genes: WP_057764654.1

Genes: WP_057766847.1, WP_057767015.1, WP_057764557.1, WP_057764272.1, WP_057764119.1, WP_057767021.1, WP_057763957.1, WP_057764654.1, WP_057764535.1, WP_057763594.1, WP_057766189.1, WP_057764727.1, WP_057765793.1, WP_057763953.1, WP_057763955.1, WP_057763950.1, WP_057764115.1, WP_057765830.1, WP_057767019.1, WP_057764051.1, WP_057765471.1, WP_057765735.1, WP_057765479.1, WP_057764117.1, WP_057767017.1

Subsystem: Glycolysis / Gluconeogenesis